Pathway: alpha-Linolenic acid metabolism - Providencia huaxiensis
KEGG pathway prq00592
Organism: Providencia huaxiensis (Prokaryotes > Bacteria > Enterobacteria > Providencia)
Derived from the reference map by orthology, which does not show that the pathway is active here.
Class: Metabolism > Lipid metabolism

Reactions
3-Oxo-OPC8-CoA => OPC6-CoA. OPC6-CoA + Acetyl-CoA <=> CoA + 3-Oxo-OPC8-CoA (R07891, EC 2.3.1.16). Catalysed by acetyl-CoA acyltransferase: fadI (CYG50_02430), fadA (CYG50_13160).
3-Oxo-OPC6-CoA => OPC4-CoA. OPC4-CoA + Acetyl-CoA <=> CoA + 3-Oxo-OPC6-CoA (R07895, EC 2.3.1.16). Catalysed by acetyl-CoA acyltransferase: fadI, fadA.
3-Oxo-OPC4-CoA => (+)-7-Isojasmonic acid CoA. (+)-7-Isojasmonic acid CoA + Acetyl-CoA <=> CoA + 3-Oxo-OPC4-CoA (R07899, EC 2.3.1.16). Catalysed by acetyl-CoA acyltransferase: fadI, fadA.
Phosphatidylcholine => (9Z,12Z,15Z)-Octadecatrienoic acid. Phosphatidylcholine + H2O <=> 1-Acyl-sn-glycero-3-phosphocholine + (9Z,12Z,15Z)-Octadecatrienoic acid (R07859, EC 3.1.1.4). Catalysed by phospholipase A1/A2: pldA (CYG50_17835).
Phosphatidylcholine => (9Z,12Z,15Z)-Octadecatrienoic acid. Phosphatidylcholine + H2O <=> 2-Acyl-sn-glycero-3-phosphocholine + (9Z,12Z,15Z)-Octadecatrienoic acid (R07860, EC 3.1.1.32). Catalysed by phospholipase A1/A2: pldA.
